Organism: Equus caballus

Receptors in cell-cell communication lists:
CAV1 (Caveolin-1): listed by ConnectomeDB2025; inferred from the human pair; PMID 19480626
KDR: listed by ConnectomeDB2025; inferred from the human pair; PMID 27834687
PTCH1: listed by ConnectomeDB2025; inferred from the human pair; PMID 19480626

Ligand: SCUBE2